Pathway: D-Amino acid metabolism - Oxalobacter aliiformigenes
KEGG pathway oal00470
Organism: Oxalobacter aliiformigenes (Prokaryotes > Bacteria > Betaproteobacteria > Oxalobacter)
Derived from the reference map by orthology, which does not show that the pathway is active here.
Class: Metabolism > Metabolism of other amino acids

## Reactions
- L-Alanine <=> D-Alanine (R00401, EC 5.1.1.1). Catalysed by alanine racemase: alr (NB647_06590).
- D-Alanine => D-Alanyl-D-alanine. ATP + 2 D-Alanine <=> ADP + Orthophosphate + D-Alanyl-D-alanine (R01150, EC 6.3.2.4). Catalysed by D-alanine-D-alanine ligase: NB647_01875.
- D-Glutamine => D-Glutamate. D-Glutamine + H2O <=> D-Glutamate + Ammonia (R01579, EC 3.5.1.2). Catalysed by glutaminase: glsA (NB647_08745).
- D-Glutamate => UDP-N-acetylmuramoyl-L-alanyl-D-glutamate. ATP + UDP-N-acetylmuramoyl-L-alanine + D-Glutamate <=> ADP + Orthophosphate + UDP-N-acetylmuramoyl-L-alanyl-D-glutamate (R02783, EC 6.3.2.9). Catalysed by UDP-N-acetylmuramoylalanine--D-glutamate ligase: murD (NB647_01855).
- L-Glutamate <=> D-Glutamate (R00260, EC 5.1.1.3). Catalysed by glutamate racemase: murI (NB647_08510).
- D-Phenylalanine => Phenylpyruvate. D-Phenylalanine + H2O + Quinone <=> Phenylpyruvate + Ammonia + Hydroquinone (R01374, EC 1.4.5.1). Catalysed by D-amino-acid dehydrogenase: NB647_02035.
- LL-2,6-Diaminoheptanedioate <=> meso-2,6-Diaminoheptanedioate (R02735, EC 5.1.1.7). Catalysed by diaminopimelate epimerase: dapF (NB647_09670).
- meso-2,6-Diaminoheptanedioate => L-Lysine. meso-2,6-Diaminoheptanedioate <=> L-Lysine + CO2 (R00451, EC 4.1.1.20). Catalysed by diaminopimelate decarboxylase: lysA (NB647_10345).
